Glycerophospholipid metabolism in Thermovenabulum gondwanense R270
Subsystem of EMBL GEMs Thermovenabulum gondwanense R270, a genome-scale metabolic model of Thermovenabulum gondwanense R270. It holds 46 reactions and 7 genes.
The model file names no subsystems; reactions are grouped by the subsystem or pathway that their identifiers have in BiGG, VMH, KEGG or MetaCyc, so a group may be only a fragment of its pathway.

reaction | equation | compartment | EC | gene rule | PMID
2AGPEAT141: 2-acyl-glycerophospho-ethanolamine acyltransferase (n-C14:1) | 2-Acyl-sn-glycero-3-phosphoethanolamine (n-C14:1) + ATP + Tetradecenoate (n-C14:1) -> AMP + Phosphatidylethanolamine (ditetradec-7-enoyl, n-C14:1) + Diphosphate | cytosol | - | - | -
DAGK161: Diacylglycerol kinase (n-C16:1) | 1,2-Diacyl-sn-glycerol (dihexadec-9-enoyl, n-C16:1) + ATP -> ADP + H+ + 1,2-dihexadec-9-enoyl-sn-glycerol 3-phosphate | cytosol | - | WP_068748876.1 | -
DASYN161: CDP-diacylglycerol synthetase (n-C16:1) | CTP + H+ + 1,2-dihexadec-9-enoyl-sn-glycerol 3-phosphate -> CDP-1,2-dihexadec-9-enoylglycerol + Diphosphate | cytosol | 2.7.7.41 | WP_068748525.1 or WP_068748537.1 | -
CDAPPA161: CDP-Diacylglycerol pyrophostatase (n-C16:1) | CDP-1,2-dihexadec-9-enoylglycerol + H2O -> CMP + 2 H+ + 1,2-dihexadec-9-enoyl-sn-glycerol 3-phosphate | cytosol | 3.6.1.26 | - | -
DAGK180: Diacylglycerol kinase (n-C18:0) | 1,2-Diacyl-sn-glycerol (dioctadecanoyl, n-C18:0) + ATP -> ADP + H+ + 1,2-dioctadecanoyl-sn-glycerol 3-phosphate | cytosol | - | WP_068748876.1 | -
DASYN180: CDP-diacylglycerol synthetase (n-C18:0) | CTP + H+ + 1,2-dioctadecanoyl-sn-glycerol 3-phosphate -> CDP-1,2-dioctadecanoylglycerol + Diphosphate | cytosol | 2.7.7.41 | WP_068748525.1 or WP_068748537.1 | -
PSSA180: Phosphatidylserine syntase (n-C18:0) | CDP-1,2-dioctadecanoylglycerol + L-Serine -> CMP + H+ + Phosphatidylserine (dioctadecanoyl, n-C18:0) | cytosol | 2.7.8.8 | - | -
PSD180: Phosphatidylserine decarboxylase (n-C18:0) | H+ + Phosphatidylserine (dioctadecanoyl, n-C18:0) -> CO2 + Phosphatidylethanolamine (dioctadecanoyl, n-C18:0) | cytosol | 4.1.1.65 | - | -
LPLIPAL2A140: Lysophospholipase L2 (2-acylglycerophosphotidate, n-C14:0) | 2-tetradecanoyl-sn-glycerol 3-phosphate + H2O -> Glycerol 3-phosphate + 2 H+ + Tetradecanoate (n-C14:0) | cytosol | 3.1.1.5 | - | -
G3PAT120: Glycerol-3-phosphate acyltransferase (C12:0) | Dodecanoyl-ACP (n-C12:0ACP) + Glycerol 3-phosphate -> 1-dodecanoyl-sn-glycerol 3-phosphate + Acyl carrier protein | cytosol | 2.3.1.15 | WP_068748153.1 | -
AGPAT120: 1-tetradecanoyl-sn-glycerol 3-phosphate O-acyltransferase (n-C12:0) | 1-dodecanoyl-sn-glycerol 3-phosphate + Dodecanoyl-ACP (n-C12:0ACP) -> Acyl carrier protein + 1,2-didodecanoyl-sn-glycerol 3-phosphate | cytosol | 2.3.1.51 | - | -
DASYN120: CDP-diacylglycerol synthetase (n-C12:0) | CTP + H+ + 1,2-didodecanoyl-sn-glycerol 3-phosphate -> CDP-1,2-didodecanoylglycerol + Diphosphate | cytosol | 2.7.7.41 | WP_068748525.1 or WP_068748537.1 | -
PSSA120: Phosphatidylserine syntase (n-C12:0) | CDP-1,2-didodecanoylglycerol + L-Serine -> CMP + H+ + Phosphatidylserine (didodecanoyl, n-C12:0) | cytosol | 2.7.8.8 | - | -
PSD120: Phosphatidylserine decarboxylase (n-C12:0) | H+ + Phosphatidylserine (didodecanoyl, n-C12:0) -> CO2 + Phosphatidylethanolamine (didodecanoyl, n-C12:0) | cytosol | 4.1.1.65 | - | -
G3PAT140: Glycerol-3-phosphate acyltransferase (C14:0) | Glycerol 3-phosphate + Myristoyl-ACP (n-C14:0ACP) -> 1-tetradecanoyl-sn-glycerol 3-phosphate + Acyl carrier protein | cytosol | 2.3.1.15 | WP_068748153.1 | -
AGPAT140: 1-tetradecanoyl-sn-glycerol 3-phosphate O-acyltransferase (n-C14:0) | 1-tetradecanoyl-sn-glycerol 3-phosphate + Myristoyl-ACP (n-C14:0ACP) -> Acyl carrier protein + 1,2-ditetradecanoyl-sn-glycerol 3-phosphate | cytosol | 2.3.1.51 | - | -
DASYN140: CDP-diacylglycerol synthetase (n-C14:0) | CTP + H+ + 1,2-ditetradecanoyl-sn-glycerol 3-phosphate -> CDP-1,2-ditetradecanoylglycerol + Diphosphate | cytosol | 2.7.7.41 | WP_068748525.1 or WP_068748537.1 | -
CDAPPA140: CDP-Diacylglycerol pyrophostatase (n-C14:0) | CDP-1,2-ditetradecanoylglycerol + H2O -> CMP + 2 H+ + 1,2-ditetradecanoyl-sn-glycerol 3-phosphate | cytosol | 3.6.1.26 | - | -
G3PAT160: Glycerol-3-phosphate acyltransferase (C16:0) | Glycerol 3-phosphate + Palmitoyl-ACP (n-C16:0ACP) -> 1-hexadecanoyl-sn-glycerol 3-phosphate + Acyl carrier protein | cytosol | 2.3.1.15 | WP_068748153.1 | -
AGPAT160: 1-hexadecanoyl-sn-glycerol 3-phosphate O-acyltransferase (n-C16:0) | 1-hexadecanoyl-sn-glycerol 3-phosphate + Palmitoyl-ACP (n-C16:0ACP) -> Acyl carrier protein + 1,2-dihexadecanoyl-sn-glycerol 3-phosphate | cytosol | 2.3.1.51 | WP_068749063.1 | -
G3PAT161: Glycerol-3-phosphate acyltransferase (C16:1) | Glycerol 3-phosphate + Cis-hexadec-9-enoyl-[acyl-carrier protein] (n-C16:1) -> 1-hexadec-9-enoyl-sn-glycerol 3-phosphate + Acyl carrier protein | cytosol | 2.3.1.15 | WP_068748153.1 | -
AGPAT161: 1-hexadec-7-enoyl-sn-glycerol 3-phosphate O-acyltransferase (n-C16:1) | 1-hexadec-9-enoyl-sn-glycerol 3-phosphate + Cis-hexadec-9-enoyl-[acyl-carrier protein] (n-C16:1) -> Acyl carrier protein + 1,2-dihexadec-9-enoyl-sn-glycerol 3-phosphate | cytosol | 2.3.1.51 | WP_068749063.1 | -
G3PAT180: Glycerol-3-phosphate acyltransferase (C18:0) | Glycerol 3-phosphate + Octadecanoyl-ACP (n-C18:0ACP) -> 1-octadecanoyl-sn-glycerol 3-phosphate + Acyl carrier protein | cytosol | 2.3.1.15 | WP_068748153.1 | -
AGPAT180: 1-octadecanoyl-sn-glycerol 3-phosphate O-acyltransferase (n-C18:0) | 1-octadecanoyl-sn-glycerol 3-phosphate + Octadecanoyl-ACP (n-C18:0ACP) -> Acyl carrier protein + 1,2-dioctadecanoyl-sn-glycerol 3-phosphate | cytosol | 2.3.1.51 | WP_068749063.1 | -
G3PAT181: Glycerol-3-phosphate acyltransferase (C18:1) | Glycerol 3-phosphate + Cis-octadec-11-enoyl-[acyl-carrier protein] (n-C18:1) -> 1-octadec-11-enoyl-sn-glycerol 3-phosphate + Acyl carrier protein | cytosol | 2.3.1.15 | WP_068748153.1 | -
AGPAT181: 1-octadec-7-enoyl-sn-glycerol 3-phosphate O-acyltransferase (n-C18:1) | 1-octadec-11-enoyl-sn-glycerol 3-phosphate + Cis-octadec-11-enoyl-[acyl-carrier protein] (n-C18:1) -> Acyl carrier protein + 1,2-dioctadec-11-enoyl-sn-glycerol 3-phosphate | cytosol | 2.3.1.51 | WP_068749063.1 | -
G3PD1: Glycerol-3-phosphate dehydrogenase (NAD) | Glycerol 3-phosphate + Nicotinamide adenine dinucleotide <-> Dihydroxyacetone phosphate + H+ + Nicotinamide adenine dinucleotide - reduced | cytosol | 1.1.1.94 | WP_068748096.1 or WP_068748634.1 | -
LPLIPAL2A160: Lysophospholipase L2 (2-acylglycerophosphotidate, n-C16:0) | 2-hexadecanoyl-sn-glycerol 3-phosphate + H2O -> Glycerol 3-phosphate + 2 H+ + Hexadecanoate (n-C16:0) | cytosol | 3.1.1.5 | - | -
2AGPEAT160: 2-acyl-glycerophospho-ethanolamine acyltransferase (n-C16:0) | 2-Acyl-sn-glycero-3-phosphoethanolamine (n-C16:0) + ATP + Hexadecanoate (n-C16:0) -> AMP + Phosphatidylethanolamine (dihexadecanoyl, n-C16:0) + Diphosphate | cytosol | 2.3.1.40 | - | -
LPLIPAL2A161: Lysophospholipase L2 (2-acylglycerophosphotidate, n-C16:1) | 2-hexadec-9-enoyl-sn-glycerol 3-phosphate + H2O -> Glycerol 3-phosphate + 2 H+ + Hexadecenoate (n-C16:1) | cytosol | - | - | -
LPLIPAL2A181: Lysophospholipase L2 (2-acylglycerophosphotidate, n-C18:1) | 2-octadec-11-enoyl-sn-glycerol 3-phosphate + H2O -> Glycerol 3-phosphate + 2 H+ + Octadecenoate (n-C18:1) | cytosol | - | - | -
2AGPEAT181: 2-acyl-glycerophospho-ethanolamine acyltransferase (n-C18:1) | 2-Acyl-sn-glycero-3-phosphoethanolamine (n-C18:1) + ATP + Octadecenoate (n-C18:1) -> AMP + Phosphatidylethanolamine (dioctadec-11-enoyl, n-C18:1) + Diphosphate | cytosol | - | - | -
LPLIPAL2E180: Lysophospholipase L2 (2-acylglycerophosphoethanolamine, n-C18:0) | 2-Acyl-sn-glycero-3-phosphoethanolamine (n-C18:0) + H2O -> Sn-Glycero-3-phosphoethanolamine + H+ + Octadecanoate (n-C18:0) | cytosol | 3.1.1.5 | - | -
GPDDA2: Glycerophosphodiester phosphodiesterase (Glycerophosphoethanolamine) | Sn-Glycero-3-phosphoethanolamine + H2O -> Ethanolamine + Glycerol 3-phosphate + H+ | cytosol | 3.1.4.46 | - | -
PAPA161pp: Phosphatidate phosphatase (periplasmic, n-C16:1) | H2O + 1,2-dihexadec-9-enoyl-sn-glycerol 3-phosphate -> 1,2-Diacyl-sn-glycerol (dihexadec-9-enoyl, n-C16:1) + Phosphate | periplasm | - | - | -
PAPA180pp: Phosphatidate phosphatase (periplasmic, n-C18:0) | H2O + 1,2-dioctadecanoyl-sn-glycerol 3-phosphate -> 1,2-Diacyl-sn-glycerol (dioctadecanoyl, n-C18:0) + Phosphate | periplasm | - | - | -
PLIPA1A140pp: Phospholipase A1 (phosphatidate, n-C14:0) (periplasm) | H2O + 1,2-ditetradecanoyl-sn-glycerol 3-phosphate -> 2-tetradecanoyl-sn-glycerol 3-phosphate + Tetradecanoate (n-C14:0) | periplasm | 3.1.1.32 | - | -
PLIPA1A160pp: Phospholipase A1 (phosphatidate, n-C16:0) (periplasm) | H2O + 1,2-dihexadecanoyl-sn-glycerol 3-phosphate -> 2-hexadecanoyl-sn-glycerol 3-phosphate + Hexadecanoate (n-C16:0) | periplasm | 3.1.1.32 | - | -
PLIPA1A161pp: Phospholipase A1 (phosphatidate, n-C16:1) (periplasm) | H2O + 1,2-dihexadec-9-enoyl-sn-glycerol 3-phosphate -> 2-hexadec-9-enoyl-sn-glycerol 3-phosphate + Hexadecenoate (n-C16:1) | periplasm | - | - | -
PLIPA1A181pp: Phospholipase A1 (phosphatidate, n-C18:1) (periplasm) | H2O + 1,2-dioctadec-11-enoyl-sn-glycerol 3-phosphate -> 2-octadec-11-enoyl-sn-glycerol 3-phosphate + Octadecenoate (n-C18:1) | periplasm | - | - | -
PLIPA1E141pp: Phospholipase A1 (phosphatidylethanolamine, n-C14:1) (periplasm) | H2O + Phosphatidylethanolamine (ditetradec-7-enoyl, n-C14:1) -> 2-Acyl-sn-glycero-3-phosphoethanolamine (n-C14:1) + H+ + Tetradecenoate (n-C14:1) | periplasm | - | - | -
PLIPA1E160pp: Phospholipase A1 (phosphatidylethanolamine, n-C16:0) (periplasm) | H2O + Phosphatidylethanolamine (dihexadecanoyl, n-C16:0) -> 2-Acyl-sn-glycero-3-phosphoethanolamine (n-C16:0) + H+ + Hexadecanoate (n-C16:0) | periplasm | 3.1.1.32 | - | -
PLIPA1E180pp: Phospholipase A1 (phosphatidylethanolamine, n-C18:0) (periplasm) | H2O + Phosphatidylethanolamine (dioctadecanoyl, n-C18:0) -> 2-Acyl-sn-glycero-3-phosphoethanolamine (n-C18:0) + H+ + Octadecanoate (n-C18:0) | periplasm | 3.1.1.32 | - | -
PLIPA1E181pp: Phospholipase A1 (phosphatidylethanolamine, n-C18:1) (periplasm) | H2O + Phosphatidylethanolamine (dioctadec-11-enoyl, n-C18:1) -> 2-Acyl-sn-glycero-3-phosphoethanolamine (n-C18:1) + H+ + Octadecenoate (n-C18:1) | periplasm | - | - | -
PLIPA2E120pp: Phospholipase A2 (phosphatidylethanolamine, n-C12:0) (periplasm) | H2O + Phosphatidylethanolamine (didodecanoyl, n-C12:0) -> 1-Acyl-sn-glycero-3-phosphoethanolamine (n-C12:0) + Dodecanoate (n-C12:0) + H+ | periplasm | - | - | -
LPLIPAL1E120pp: Lysophospholipase L1 (2-acylglycerophosphoethanolamine, n-C12:0) (periplasm) | 1-Acyl-sn-glycero-3-phosphoethanolamine (n-C12:0) + H2O -> Dodecanoate (n-C12:0) + Sn-Glycero-3-phosphoethanolamine + H+ | periplasm | - | - | -

Genes: WP_068749063.1, WP_068748876.1, WP_068748525.1, WP_068748537.1, WP_068748153.1, WP_068748096.1, WP_068748634.1